Pathway: Phosphotransferase system (PTS) - Corynebacterium accolens
KEGG pathway cacc02060
Organism: Corynebacterium accolens (Prokaryotes > Bacteria > Actinomycetota > Corynebacterium)
The steps and any description are KEGG's general ones. This genome's genes are matched to them by orthology.
Class: Environmental Information Processing > Membrane transport

[Interactions and regulation (reference wiring, genes placed by orthology)]
  ptsI activates ptsH by phosphorylation.
  ptsH activates glcB, bglF, the complex of ulaA + ulaC and manP by phosphorylation.
  glcB is linked to N-Acetyl-D-glucosamine 6-phosphate (relation type not given).
  bglF is linked to Arbutin 6-phosphate/Salicin 6-phosphate (relation type not given).
  manP activates D-Mannose 6-phosphate by phosphorylation.
  The complex of ulaA + ulaC is linked to L-Ascorbate 6-phosphate (relation type not given).
  ptsH activates fruA by phosphorylation.
  lacC is linked to beta-D-Fructose 1,6-bisphosphate (relation type not given).
  N-Acetyl-D-glucosamine is linked to glcB (relation type not given).
  Arbutin/Salicin is linked to bglF (relation type not given).
  D-Mannose activates manP by phosphorylation.
  Ascorbate is linked to the complex of ulaA + ulaC (relation type not given).

[Genes]
  lacC (CACC_07345): Tagatose-6-phosphate kinase [K00882; EC 2.7.1.56]
  bglF (CACC_05830): PTS system beta-glucoside-specific EIIBCA component [K02757; EC 2.7.1.-]
  fruA (CACC_07350): PTS system fructose-specific EIIABC component [K02770; EC 2.7.1.202]
  ptsH (CACC_07355): Phosphocarrier protein HPr [K02784]
  glcB (CACC_00165): PTS system glucoside-specific EIICBA component [K02804; EC 2.7.1.193]
  ulaC (CACC_10900): Ascorbate-specific phosphotransferase enzyme IIA component [K02821; EC 2.7.1.194]
  ulaA (CACC_10895): Ascorbate-specific permease IIC component UlaA [K03475]
  ptsI (CACC_07340): Phosphoenolpyruvate-protein phosphotransferase [K08483; EC 2.7.3.9]
  manP (CACC_03285): PTS system mannose-specific EIIBCA component [K25814; EC 2.7.1.191]
